# Biotin metabolism - Thermanaerosceptrum fracticalcis
KEGG pathway tfr00780
Organism: Thermanaerosceptrum fracticalcis (Prokaryotes > Bacteria > Clostridia > Thermanaerosceptrum)
Projected from a reference pathway through KEGG orthologs, so not all of it need apply to this organism.
Class: Metabolism > Metabolism of cofactors and vitamins

Biotin biosynthesis, pimeloyl-ACP/CoA => biotin (module M00123, complete in this genome):
(1) Pimeloyl-[acyl-carrier protein] => 8-Amino-7-oxononanoate. Pimeloyl-[acyl-carrier protein] + L-Alanine <=> 8-Amino-7-oxononanoate + Acyl-carrier protein + CO2 (R10124, EC 2.3.1.47). Catalysed by 8-amino-7-oxononanoate synthase: bioF (BR63_04275).
(2) New starting compound: Pimeloyl-CoA => 8-Amino-7-oxononanoate. Pimeloyl-CoA + L-Alanine <=> 8-Amino-7-oxononanoate + CoA + CO2 (R03210, EC 2.3.1.47). Catalysed by 8-amino-7-oxononanoate synthase: bioF.
(3) 8-Amino-7-oxononanoate => 7,8-Diaminononanoate. S-Adenosyl-L-methionine + 8-Amino-7-oxononanoate <=> S-Adenosyl-4-methylthio-2-oxobutanoate + 7,8-Diaminononanoate (R03231, EC 2.6.1.62). Catalysed by adenosylmethionine---8-amino-7-oxononanoate aminotransferase: bioA (BR63_04295).
(4) 7,8-Diaminononanoate => Dethiobiotin. ATP + 7,8-Diaminononanoate + CO2 <=> ADP + Orthophosphate + Dethiobiotin (R03182, EC 6.3.3.3). Catalysed by dethiobiotin synthetase: bioD (BR63_04290).
(5) Dethiobiotin => Biotin. Dethiobiotin + Sulfur donor + 2 S-Adenosyl-L-methionine + 2 e- + 2 H+ <=> Biotin + 2 L-Methionine + 2 5'-Deoxyadenosine (R01078, EC 2.8.1.6). Catalysed by biotin synthase: bioB (BR63_00485), hydE (BR63_18275).

Pimeloyl-ACP biosynthesis, BioC-BioH pathway, malonyl-ACP => pimeloyl-ACP (module M00572, partly present):
(1) Malonyl-[acyl-carrier protein] => Malonyl-[acp] methyl ester. Reaction R09543. No gene is listed for this step.
(2) Malonyl-[acp] methyl ester => 3-Ketoglutaryl-[acp] methyl ester. Malonyl-[acp] methyl ester + Malonyl-[acyl-carrier protein] <=> 3-Ketoglutaryl-[acp] methyl ester + CO2 + Acyl-carrier protein (R10115, EC 2.3.1.179). Catalysed by 3-oxoacyl-[acyl-carrier-protein] synthase II: fabF (BR63_06235).
(3) 3-Ketoglutaryl-[acp] methyl ester => 3-Hydroxyglutaryl-[acp] methyl ester. 3-Ketoglutaryl-[acp] methyl ester + NADPH + H+ <=> 3-Hydroxyglutaryl-[acp] methyl ester + NADP+ (R10116, EC 1.1.1.100). Catalysed by 3-oxoacyl-[acyl-carrier protein] reductase: fabG (BR63_06250), BR63_11870, BR63_18410.
(4) 3-Hydroxyglutaryl-[acp] methyl ester => Enoylglutaryl-[acp] methyl ester. 3-Hydroxyglutaryl-[acp] methyl ester <=> Enoylglutaryl-[acp] methyl ester + H2O (R10117, EC 4.2.1.59). Catalysed by 3-hydroxyacyl-[acyl-carrier-protein] dehydratase: fabZ (BR63_12105).
(5) Enoylglutaryl-[acp] methyl ester => Glutaryl-[acp] methyl ester. Reaction R10118. No gene is listed for this step.
(6) Glutaryl-[acp] methyl ester => 3-Ketopimeloyl-[acp] methyl ester. Glutaryl-[acp] methyl ester + Malonyl-[acyl-carrier protein] <=> 3-Ketopimeloyl-[acp] methyl ester + CO2 + Acyl-carrier protein (R10119, EC 2.3.1.179). Catalysed by 3-oxoacyl-[acyl-carrier-protein] synthase II: fabF.
(7) 3-Ketopimeloyl-[acp] methyl ester => 3-Hydroxypimeloyl-[acp] methyl ester. 3-Ketopimeloyl-[acp] methyl ester + NADPH + H+ <=> 3-Hydroxypimeloyl-[acp] methyl ester + NADP+ (R10120, EC 1.1.1.100). Catalysed by 3-oxoacyl-[acyl-carrier protein] reductase: fabG, BR63_11870, BR63_18410.
(8) 3-Hydroxypimeloyl-[acp] methyl ester => Enoylpimeloyl-[acp] methyl ester. 3-Hydroxypimeloyl-[acp] methyl ester <=> Enoylpimeloyl-[acp] methyl ester + H2O (R10121, EC 4.2.1.59). Catalysed by 3-hydroxyacyl-[acyl-carrier-protein] dehydratase: fabZ.
(9) Enoylpimeloyl-[acp] methyl ester => Pimeloyl-[acyl-carrier protein] methyl ester. Reaction R10122. No gene is listed for this step.
(10) Pimeloyl-[acyl-carrier protein] methyl ester => Pimeloyl-[acyl-carrier protein]. Reaction R09725. No gene is listed for this step.

Further reactions:
- Pimelate => Pimeloyl-CoA. ATP + Pimelate + CoA <=> AMP + Diphosphate + Pimeloyl-CoA (R03209, EC 6.2.1.14). Catalysed by 6-carboxyhexanoate--CoA ligase: BR63_04280.
- 8-Amino-7-(carboxyamino)nonanoate => Dethiobiotin. 8-Amino-7-(carboxyamino)nonanoate + ATP <=> Dethiobiotin + ADP + Orthophosphate (R12934, EC 6.3.3.3). Catalysed by dethiobiotin synthetase: bioD.
- Biotin => Biotinyl-5'-AMP. ATP + Biotin <=> Diphosphate + Biotinyl-5'-AMP (R01074, EC 6.3.4.15). Catalysed by BirA family transcriptional regulator, biotin operon repressor / biotin---[acetyl-CoA-carboxylase] ligase: BR63_06425.
- Biotinyl-5'-AMP => Holo-[carboxylase]. Biotinyl-5'-AMP + Apo-[carboxylase] <=> AMP + Holo-[carboxylase] (R05145, EC 6.3.4.15). Catalysed by BirA family transcriptional regulator, biotin operon repressor / biotin---[acetyl-CoA-carboxylase] ligase: BR63_06425.

Modules complete in this genome:
- Biotin biosynthesis, pimeloyl-ACP/CoA => biotin (M00123)
- Biotin biosynthesis, BioW pathway, pimelate => pimeloyl-CoA => biotin (M00577)
